EMBL GEMs Psychromonas ossibalaenae ATCC BAA 1528 JAMM 0738: Histidine metabolism
Organism: Psychromonas ossibalaenae ATCC BAA 1528 JAMM 0738
14 reactions and 16 genes.
The model file names no subsystems; reactions are grouped by the subsystem or pathway that their identifiers have in BiGG, VMH, KEGG or MetaCyc, so a group may be only a fragment of its pathway.

1. Phosphoribosylpyrophosphate synthetase (PRPPS), EC 2.7.6.1
   ATP + Alpha-D-Ribose 5-phosphate <=> AMP + H+ + 5-Phospho-alpha-D-ribose 1-diphosphate  (cytosol)
   Genes: WP_019614532.1 or WP_026339426.1

2. ATP phosphoribosyltransferase (ATPPRT), EC 2.4.2.17
   ATP + 5-Phospho-alpha-D-ribose 1-diphosphate => Diphosphate + 1-(5-Phosphoribosyl)-ATP  (cytosol)
   Genes: WP_019615535.1

3. Phosphoribosyl-ATP pyrophosphatase (PRATPP), EC 3.6.1.31
   H2O + 1-(5-Phosphoribosyl)-ATP => H+ + Diphosphate + 1-(5-Phosphoribosyl)-AMP  (cytosol)
   Genes: WP_019615543.1

4. Phosphoribosyl-AMP cyclohydrolase (PRAMPC), EC 3.5.4.19
   H2O + 1-(5-Phosphoribosyl)-AMP => 1-(5-Phosphoribosyl)-5-[(5-phosphoribosylamino)methylideneamino]imidazole-4-carboxamide  (cytosol)
   Genes: WP_019615543.1

5. 1-(5-phosphoribosyl)-5-[(5-phosphoribosylamino)methylideneamino)imidazole-4-carboxamide isomerase (PRMICI), EC 5.3.1.16
   1-(5-Phosphoribosyl)-5-[(5-phosphoribosylamino)methylideneamino]imidazole-4-carboxamide <=> 5-[(5-phospho-1-deoxyribulos-1-ylamino)methylideneamino]-1-(5-phosphoribosyl)imidazole-4-carboxamide  (cytosol)
   Genes: WP_019615540.1 or WP_019616282.1

6. Imidazole-glycerol-3-phosphate synthase (IG3PS), EC 4.1.3.-
   L-Glutamine + 5-[(5-phospho-1-deoxyribulos-1-ylamino)methylideneamino]-1-(5-phosphoribosyl)imidazole-4-carboxamide => 5-Amino-1-(5-Phospho-D-ribosyl)imidazole-4-carboxamide + D-erythro-1-(Imidazol-4-yl)glycerol 3-phosphate + L-Glutamate + H+  (cytosol)
   Genes: WP_019615539.1 and WP_019615542.1

7. Imidazoleglycerol-phosphate dehydratase (IGPDH), EC 4.2.1.19
   D-erythro-1-(Imidazol-4-yl)glycerol 3-phosphate => H2O + 3-(Imidazol-4-yl)-2-oxopropyl phosphate  (cytosol)
   Genes: WP_019615538.1

8. Histidinol-phosphate transaminase (HSTPT), EC 2.6.1.9
   L-Glutamate + 3-(Imidazol-4-yl)-2-oxopropyl phosphate => 2-Oxoglutarate + L-Histidinol phosphate  (cytosol)
   Genes: WP_019615537.1

9. Histidinol-phosphatase (HISTP), EC 3.1.3.15
   H2O + L-Histidinol phosphate => L-Histidinol + Phosphate  (cytosol)
   Genes: WP_019615538.1

10. Histidinol dehydrogenase (HISTD), EC 1.1.1.23
   H2O + L-Histidinol + 2 NAD+ => 3 H+ + L-Histidine + 2 NADH  (cytosol)
   Genes: WP_026339371.1

11. Histidase r (HISDr), EC 4.3.1.3
   L-Histidine => Ammonium + Urocanate  (cytosol)
   Genes: WP_019614077.1 or WP_019616226.1

12. Urocanase (URCN), EC 4.2.1.49
   H2O + Urocanate => 4-Imidazolone-5-propanoate  (cytosol)
   Genes: WP_019614076.1

13. Imidazolonepropionase (IZPN), EC 3.5.2.7
   H2O + 4-Imidazolone-5-propanoate => H+ + N-Formimidoyl-L-glutamate  (cytosol)
   Genes: WP_019614074.1

14. Formimidoylglutamase (FGLU), EC 3.5.3.8
   H+ + H2O + N-Formimidoyl-L-glutamate => L-Glutamate + Formamide  (cytosol)
   Genes: WP_083938447.1